Syt3
Organism: Rattus norvegicus (translated from human by orthology)
Evidence: text mining, prediction, high-throughput screens or automatic expansion of pathway diagrams; not curated as such by hand
Identifier: A0A0G2JSR2

Text-mined or predicted regulation:
1. Transcription factors without a cited paper, each regulates transcription of Syt3: A0A8I5ZMQ8, Egr1, Ets1, Fos, Gata2 [PAZAR, DoRothEA confidence D]; Adnp [ReMap, DoRothEA confidence D]; Tfap2c [HOCOMOCO, PAZAR, DoRothEA confidence C]